Gut microbiome atlas model msp_1215: Nicotinate and nicotinamide metabolism
Organism: unclassified Porphyromonas (metagenomic species pangenome msp_1215)
17 reactions.
The model file names no subsystems; reactions are grouped by the subsystem or pathway that their identifiers have in BiGG, VMH, KEGG or MetaCyc, so a group may be only a fragment of its pathway.

- H2O + NAD → AMP + Nicotinamide ribonucleotide in the cytosol. NAD+ phosphohydrolase (EC 3.6.1.22, 3.6.1.9), no gene assigned.
- ATP + Nicotinamide ribonucleotide ⇌ NAD + PPi in the cytosol. ATP:nicotinamide-nucleotide adenylyltransferase (EC 2.7.7.1, 2.7.7.18), no gene assigned.
- H2O + Nicotinamide ribonucleotide → NH3 + Nicotinate ribonucleotide in the cytosol. Nicotinamide-D-ribonucleotide amidohydrolase (EC 3.5.1.42), no gene assigned.
- ATP + Nicotinate ribonucleotide ⇌ PPi + Deamido-NAD in the cytosol. ATP:nicotinamide-nucleotide adenylyltransferase (EC 2.7.7.1, 2.7.7.18), no gene assigned.
- ATP + NH3 + Deamido-NAD → NAD + PPi + AMP in the cytosol. Deamino-NAD+:ammonia ligase (AMP-forming) (EC 6.3.1.5), no gene assigned.
- H2O + ATP + L-Glutamine + Deamido-NAD → NAD + PPi + AMP + L-Glutamate in the cytosol. Deamido-NAD+:L-glutamine amido-ligase (AMP-forming) (EC 6.3.5.1), no gene assigned.
- H2O + Deamido-NAD → AMP + Nicotinate ribonucleotide in the cytosol. Deamino-NAD+ nucleotidohydrolase (EC 3.6.1.9, 3.6.1.22), no gene assigned.
- H2O + Nicotinate ribonucleotide → Phosphate + H+ + Nicotinate D-ribonucleoside in the cytosol. Nicotinate D-ribonucleotide phosphohydrolase (EC 3.1.3.5), no gene assigned.
- Phosphate + Nicotinate D-ribonucleoside ⇌ Niacin + Ribose 1-phosphate in the cytosol. Nicotinate D-ribonucleoside:orthophosphate ribosyltransferase (EC 2.4.2.1), no gene assigned.
- Phosphate + N-Ribosylnicotinamide ⇌ Nicotinamide + Ribose 1-phosphate in the cytosol. N-Ribosylnicotinamide:orthophosphate ribosyltransferase (EC 2.4.2.1), no gene assigned.
- H2O + Nicotinamide → NH3 + Niacin in the cytosol. Nicotinamide amidohydrolase (EC 3.5.1.19), no gene assigned.
- CO2 + PPi + Nicotinate ribonucleotide ⇌ 2 H+ + PRPP + Quinolinate in the cytosol. Nicotinate-nucleotide:pyrophosphate phosphoribosyltransferase (EC 2.4.2.19), no gene assigned.
- H2O + Nicotinamide ribonucleotide → Phosphate + H+ + N-Ribosylnicotinamide in the cytosol. Nicotinamide ribonucleotide phosphohydrolase (EC 3.1.3.5), no gene assigned.
- ATP + NAD → NADP + ADP in the cytosol. ATP:NAD+ 2'-phosphotransferase (EC 2.7.1.23), no gene assigned.
- NAD + NADPH ⇌ NADH + NADP in the cytosol. NADPH:NAD+ oxidoreductase (B-specific) (EC 1.6.1.1, 1.6.1.2), no gene assigned.
- O2 + L-Aspartate → H2O2 + H+ + Iminoaspartate in the cytosol. L-aspartate oxidase (EC 1.4.3.16), no gene assigned.
- Glycerone-phosphate + Iminoaspartate → 2 H2O + Phosphate + H+ + Quinolinate in the cytosol. quinolinate synthase (EC 2.5.1.72), no gene assigned.